# Multi-process regulation > G-protein-dependent signalling > heterotrimeric G-protein complex > canonical component alpha (GPA)

Organism: Cucumis sativus L.
Source: MapMan bin assignment (PLAZA 5.0)

Genes assigned to this bin (1):
- CsaV3_4G036110

Identifier: 27.9.2.1
Parent bin: Multi-process regulation > G-protein-dependent signalling > heterotrimeric G-protein complex
